LPS lipid A biosynthesis in Siansivirga zeaxanthinifaciens CC-SAMT-1

Class: Bacterial outer membrane biogenesis. Proteins placed by automatic annotation (unreviewed entries).

Member: UDP-3-O-(3-hydroxymyristoyl)glucosamine N-acyltransferase (EC 2.3.1.191). Genes: lpxD (AW14_09240, A0A0C5WBY4), lpxD (AW14_12060, A0A0C5WDE5)
  a UDP-3-O-[(3R)-3-hydroxyacyl]-alpha-D-glucosamine + a (3R)-hydroxyacyl-[ACP] = a UDP-2-N,3-O-bis[(3R)-3-hydroxyacyl]-alpha-D-glucosamine + holo-[ACP] + H(+) [RHEA:53836]
